Tryptophan metabolism in Komagataella pastoris
Subsystem of Komagataella_pastoris (Yeast-Species-GEMs, models), a genome-scale metabolic model of Komagataella pastoris. It holds 19 reactions and 12 genes.

- 2 acetyl-CoA <=> acetoacetyl-CoA + CoA in the cytoplasm. acetyl-CoA C-acetyltransferase (EC 2.3.1.9), encoded by PAS_chr1-4_0304.
- 2 acetyl-CoA <=> acetoacetyl-CoA + CoA in the mitochondrion. acetyl-CoA C-acetyltransferase (EC 2.3.1.9), encoded by PAS_chr1-4_0304.
- acetaldehyde + H2O + NAD => acetate + 2 H+ + NADH in the mitochondrion. aldehyde dehydrogenase (acetylaldehyde, NAD) (EC 1.2.1.5), encoded by PAS_chr3_0987 or PAS_chr4_0043 or PAS_chr2-1_0853.
- acetaldehyde + H2O + NADP(+) => acetate + 2 H+ + NADPH in the mitochondrion. aldehyde dehydrogenase (acetylaldehyde, NADP) (EC 1.2.1.5), encoded by PAS_chr3_0987 or PAS_chr4_0043 or PAS_chr2-1_0853.
- H2O + indol-3-ylacetaldehyde + NAD => 2 H+ + indole-3-acetate + NADH in the mitochondrion. aldehyde dehydrogenase (indole-3-acetaldehyde, NAD) (EC 1.2.1.5), encoded by PAS_chr3_0987 or PAS_chr4_0043 or PAS_chr2-1_0853.
- H2O + indol-3-ylacetaldehyde + NADP(+) => 2 H+ + indole-3-acetate + NADPH in the mitochondrion. aldehyde dehydrogenase (indole-3-acetaldehyde, NADP) (EC 1.2.1.5), encoded by PAS_chr3_0987 or PAS_chr4_0043 or PAS_chr2-1_0853.
- 4-aminobutanal + H2O + NAD => gamma-aminobutyrate + 2 H+ + NADH in the mitochondrion. Aminobutyraldehyde dehydrogenase (EC 1.2.1.5), encoded by PAS_chr3_0987 or PAS_chr4_0043 or PAS_chr2-1_0853.
- H+ + L-kynurenine + NADPH + oxygen => 3-hydroxy-L-kynurenine + H2O + NADP(+) in the cytoplasm. kynurenine 3-monooxygenase (EC 1.14.13.9), encoded by PAS_chr4_0830.
- acetaldehyde + H2O + NADP(+) => acetate + 2 H+ + NADPH in the cytoplasm. aldehyde dehydrogenase (acetaldehyde, NADP) (EC 1.2.1.4), encoded by PAS_chr3_0987 or PAS_chr4_0043 or PAS_chr2-1_0853.
- H2O + indol-3-ylacetaldehyde + NADP(+) => 2 H+ + indole-3-acetate + NADPH in the cytoplasm. aldehyde dehydrogenase (indole-3-acetaldehyde, NADP) (EC 1.2.1.4), encoded by PAS_chr3_0987 or PAS_chr4_0043 or PAS_chr2-1_0853.
- L-tryptophan + oxygen => N-formyl-L-kynurenine in the cytoplasm. L-tryptophan:oxygen 2,3-oxidoreductase (decyclizing) (EC 1.13.11.52), encoded by PAS_chr1-4_0083.
- L-kynurenine + pyruvate <=> L-alanine + kynurenic acid in the cytoplasm. kynurenine aminotransferase (EC 2.6.1.7), encoded by PAS_chr3_1132.
- 2-oxoadipic acid + L-glutamate <=> 2-oxoglutarate + L-2-aminoadipate in the cytoplasm. 2-aminoadipate transaminase (EC 2.6.1.39, 2.6.1.57, 2.6.1.7), encoded by PAS_chr1-4_0579 or PAS_chr1-4_0608 or PAS_chr3_1132.
- 2-oxoglutarate + L-phenylalanine <=> keto-phenylpyruvate + L-glutamate in the cytoplasm. phenylalanine transaminase (EC 2.6.1.39, 2.6.1.57), encoded by PAS_chr1-4_0608.
- 3-(4-hydroxyphenyl)pyruvate + L-glutamate <=> 2-oxoglutarate + L-tyrosine in the cytoplasm. tyrosine transaminase (EC 2.6.1.39, 2.6.1.57), encoded by PAS_chr1-4_0608.
- 2-oxoglutarate + L-tryptophan => indole-3-pyruvate + L-glutamate in the cytoplasm. tryptophan transaminase (EC 2.6.1.39, 2.6.1.57), encoded by PAS_chr1-4_0608.
- dihydrolipoamide + NAD => H+ + lipoamide + NADH in the mitochondrion. glycine-cleavage complex (lipoamide) (EC 1.2.4.2, 1.4.4.2, 1.8.1.4, 2.1.2.10, 2.3.1.61), encoded by PAS_chr1-3_0094 and PAS_chr2-2_0048 and PAS_chr2-1_0089.
- 2-oxoglutarate + H+ + lipoamide => CO2 + S(8)-succinyldihydrolipoamide in the mitochondrion. oxoglutarate dehydrogenase (lipoamide) (EC 1.2.4.2, 1.8.1.4, 2.3.1.61), encoded by PAS_chr1-3_0094 and PAS_chr2-2_0048 and PAS_chr2-1_0089.
- CoA + S(8)-succinyldihydrolipoamide => dihydrolipoamide + succinyl-CoA in the mitochondrion. oxoglutarate dehydrogenase (dihydrolipoamide S-succinyltransferase) (EC 1.2.4.2, 1.8.1.4, 2.3.1.61), encoded by PAS_chr1-3_0094 and PAS_chr2-2_0048 and PAS_chr2-1_0089.